Resistin as a regulator of inflammation
Gallus gallus pathway, WikiPathways WP4481
This pathway was inferred from Homo sapiens pathway WP4481.gpml (WP4481_r121702) with a 81.0% conversion rate.
Classified as: altered regulatory pathway; disease by infectious agent

Resistin induced intracellular signaling pathways. No receptor for resistin has yet been identified. Resistin induces NF-kB activity. Resistin increases the cytosolic Ca concentration via both PLC activation, leading to the release of Ca from intracellular pools, such as the endoplasmic reticulum, and Ca influx from the extracellular environment. Activation of the abovementioned signaling pathways via resistin suggests that it has proinflammatory potential.

Interactions (the order is not curated; it follows the arrows of the diagram):
1. ERK1:MAPK3 complex -> DNA [nucleus]
2. DNA [nucleus] -> (IL6, IL8, TNF, IL12B, IL12A)
3. MAPK14 -> DNA [nucleus]
4. CHUK:IKBKB:IkKG complex -> IkBA:RELA:NFKB1 complex
5. IkBA:RELA:NFKB1 complex -> NFKB1:RELA complex
6. IkBA:RELA:NFKB1 complex -> IkBA
7. NFKB1:RELA complex -> NFKB1:RELA complex
8. PIK3CA:PIK3CB:PIK3CD:PIK3CG complex -> AKT1:AKT2:AKT3 complex
9. AKT1:AKT2:AKT3 complex -> DNA [nucleus]
10. ITPR1 [endoplasmic reticulum] -> Ca2+

Also drawn, without a connecting line: IL12A; IL6; IL12B; IL8; TNF

Genes and proteins (27): MAPK3, PIK3CA, PIK3CB, PIK3CD, PIK3CG, AKT1, AKT2, AKT3, NFKB1, PLCB1, PLCB2, PLCB4, PLCG1, PLCG2, PLCD1, PLCD4, PLCD3, PLCE1, IL6, IL8, IL12B, IL12A, CHUK, IKBKB, RELA, ITPR1, MAPK14

Diagram labels: Ca2+; Calcium channel; Unknown receptor; Cytosol; MAPK Cascade; IP3; Nucleus; Endoplasmic reticulum
References:
- Gilmore TD (2006) Introduction to NF-kappaB: players, pathways, perspectives. Oncogene. PMID 17072321
- Filková M et al. (2009) The role of resistin as a regulator of inflammation: Implications for various human pathologies. Clin Immunol. PMID 19740705